Tyrosine metabolism in Knoellia subterranea KCTC 19937
Subsystem of EMBL GEMs Knoellia subterranea KCTC 19937, a genome-scale metabolic model of Knoellia subterranea KCTC 19937. It holds 6 reactions and 3 genes.
The model file names no subsystems; reactions are grouped by the subsystem or pathway that their identifiers have in BiGG, VMH, KEGG or MetaCyc, so a group may be only a fragment of its pathway.

1. 4 Hydroxyphenylpyruvateoxygen oxidoreductase (34HPPOR), EC 1.13.11.27
   3-(4-Hydroxyphenyl)pyruvate + O2 -> CO2 + Homogentisate  (cytosol)
   Genes: WP_035902045.1

2. Homogentisateoxygen 1 2 oxidoreductase  decyclizing (HGNTOR), EC 1.13.11.5
   O2 + Homogentisate -> H+ + 4 Maleylacetoacetate  (cytosol)

3. Maleylacetoacetate isomerase (MACACI), EC 5.2.1.2
   4 Maleylacetoacetate -> 4 Fumarylacetoacetate  (cytosol)

4. Fumarylacetoacetase (FUMAC), EC 3.7.1.2
   H2O + 4 Fumarylacetoacetate -> Acetoacetate + Fumarate + H+  (cytosol)
   Genes: WP_035902035.1

5. 5 carboxymethyl 2 hydroxymuconate delta isomerase (5CM2HMUDI), EC 5.3.3.10
   5-Carboxymethyl-2-hydroxymuconate -> 5-Carboxy-2-oxohept-3-enedioate  (cytosol)

6. 2-hydroxyhepta-2,4-diene-1,7-dioate isomerase (HHDDI)
   2-Hydroxyhepta-2-4-dienedioate <-> 2-Oxohept-3-ene-1,7-dioate  (cytosol)
   Genes: WP_035906053.1

Genes: WP_035902045.1, WP_035902035.1, WP_035906053.1